# Novobiocin biosynthesis - Corynebacterium kroppenstedtii
KEGG pathway ckp00401
Organism: Corynebacterium kroppenstedtii (Prokaryotes > Bacteria > Actinomycetota > Corynebacterium)
Derived from the reference map by orthology, which does not show that the pathway is active here.
Class: Metabolism > Biosynthesis of other secondary metabolites

Reactions
* L-Tyrosine <=> 3-(4-Hydroxyphenyl)pyruvate. L-Tyrosine + 2-Oxoglutarate <=> 3-(4-Hydroxyphenyl)pyruvate + L-Glutamate (R00734, EC 2.6.1.9). Catalysed by histidinol-phosphate aminotransferase: ckrop_0192, ckrop_0681, ckrop_0788.
* Prephenate => 3-(4-Hydroxyphenyl)pyruvate. Prephenate + NAD+ <=> 3-(4-Hydroxyphenyl)pyruvate + CO2 + NADH + H+ (R01728, EC 1.3.1.12). Catalysed by prephenate dehydrogenase: ckrop_0197.
